Organism: Rhodococcus ruber BKS 20-38. Proteins placed by automatic annotation (unreviewed entries).

Sub-pathway: cob(II)yrinate a,c-diamide from precorrin-2 (aerobic route)
Step 9 of 10: hydrogenobyrinic acid a,c-diamide synthase (glutamine-hydrolyzing) (EC 6.3.5.9). Genes: cobB (G352_21451, M2X875)
  hydrogenobyrinate + 2 L-glutamine + 2 ATP + 2 H2O = hydrogenobyrinate a,c-diamide + 2 L-glutamate + 2 ADP + 2 phosphate + 2 H(+) [RHEA:12544]

Sub-pathway: adenosylcobalamin from cob(II)yrinate a,c-diamide
Step 2 of 7: corrinoid adenosyltransferase (EC 2.5.1.17). Genes: G352_08252 (M2ZZP1)
  2 cob(II)alamin + reduced [electron-transfer flavoprotein] + 2 ATP = 2 adenosylcob(III)alamin + 2 triphosphate + oxidized [electron-transfer flavoprotein] + 3 H(+) [RHEA:28671]
  2 cob(II)yrinate a,c diamide + reduced [electron-transfer flavoprotein] + 2 ATP = 2 adenosylcob(III)yrinate a,c-diamide + 2 triphosphate + oxidized [electron-transfer flavoprotein] + 3 H(+) [RHEA:11528]
Step 5 of 7: adenosylcobinamide-phosphate guanylyltransferase (EC 2.7.7.62); adenosylcobinamide kinase (EC 2.7.1.156). Genes: G352_21241 (M2ZA40)
  adenosylcob(III)inamide phosphate + GTP + H(+) = adenosylcob(III)inamide-GDP + diphosphate [RHEA:22712]
  adenosylcob(III)inamide + ATP = adenosylcob(III)inamide phosphate + ADP + H(+) [RHEA:15769]
  adenosylcob(III)inamide + GTP = adenosylcob(III)inamide phosphate + GDP + H(+) [RHEA:15765]
Step 7 of 7: adenosylcobinamide-GDP ribazoletransferase (EC 2.7.8.26). Genes: cobS (G352_00117, M3A4H6)
  alpha-ribazole 5'-phosphate + adenosylcob(III)inamide-GDP = adenosylcob(III)alamin 5'-phosphate + GMP + H(+) [RHEA:23560]
  alpha-ribazole + adenosylcob(III)inamide-GDP = adenosylcob(III)alamin + GMP + H(+) [RHEA:16049]

Not placed at a step:
Other members. Genes: G352_21426 (M2X871), G352_21421 (M2Y6Q5), cobQ (G352_21471, M2Y6R5), G352_21431 (M2YR02), cobD (G352_21456, M2YR06), G352_21436 (M2Z8T7), G352_21466 (M2ZA81)

Pathway: adenosylcobalamin biosynthesis (cofactor biosynthesis) in Rhodococcus ruber BKS 20-38.
